Molybdopterin biosynthesis in Ahniella affigens D13

Genome GCF_003015185.1 (Gammaproteobacteria); 11 of 12 orthologous groups present.

- ModA, ABC-type molybdate transport system, periplasmic component (COG0725): C7S18_RS00955 (WP_240623955.1, 257 aa)
- ModB, ABC-type molybdate transport system, permease component (COG4149): C7S18_RS00960 (WP_106889782.1, 231 aa)
- ModC, ABC-type molybdate transport system, ATPase component (COG4148): C7S18_RS00965 (WP_106893867.1, 208 aa)
- MoaA, GTP 3',8-cyclase MoaA (COG2896; EC 4.1.99.22): C7S18_RS14075 (WP_106892169.1, 338 aa)
  GTP + AH2 + S-adenosyl-L-methionine = (8S)-3',8-cyclo-7,8-dihydroguanosine 5'-triphosphate + 5'-deoxyadenosine + L-methionine + A + H(+)
- MoaC, Molybdenum cofactor biosynthesis enzyme MoaC (COG0315; EC 4.6.1.17): C7S18_RS14080 (WP_106894035.1, 150 aa)
  (8S)-3',8-cyclo-7,8-dihydroguanosine 5'-triphosphate = cyclic pyranopterin phosphate + diphosphate
- MoaE, Molybdopterin synthase catalytic subunit MoaE (COG0314; EC 2.8.1.12): C7S18_RS14090 (WP_106892171.1, 135 aa)
  2 [molybdopterin-synthase sulfur-carrier protein]-C-terminal-Gly-aminoethanethioate + cyclic pyranopterin phosphate + H2O = molybdopterin + 2 [molybdopterin-synthase sulfur-carrier protein]-C-terminal Gly-Gly + 2 H(+)
- MoaD, Molybdopterin synthase sulfur carrier subunit MoaD (COG1977; EC 2.8.1.12): C7S18_RS06410 (WP_206207987.1, 88 aa), C7S18_RS14085 (WP_106892170.1, 80 aa)
  2 [molybdopterin-synthase sulfur-carrier protein]-C-terminal-Gly-aminoethanethioate + cyclic pyranopterin phosphate + H2O = molybdopterin + 2 [molybdopterin-synthase sulfur-carrier protein]-C-terminal Gly-Gly + 2 H(+)
- MobA, Molybdopterin-guanine dinucleotide biosynthesis protein A (COG0746; EC 2.7.7.77): C7S18_RS09355 (WP_106891310.1, 189 aa)
  Mo-molybdopterin + GTP + H(+) = Mo-molybdopterin guanine dinucleotide + diphosphate
- ThiF, Molybdopterin biosynthesis adenylyltransferase (COG0476; EC 2.7.7.80): C7S18_RS09365 (WP_106891312.1, 372 aa), C7S18_RS23435 (WP_276309439.1, 255 aa)
  [molybdopterin-synthase sulfur-carrier protein]-C-terminal Gly-Gly + ATP + H(+) = [molybdopterin-synthase sulfur-carrier protein]-C-terminal Gly-Gly-AMP + diphosphate
- MoeA, Molybdopterin Mo-transferase (COG0303; EC 2.10.1.1): C7S18_RS09360 (WP_106891311.1, 412 aa)
  adenylyl-molybdopterin + molybdate = Mo-molybdopterin + AMP + H(+)
- MoaB, Molybdopterin adenylyltransferase MoaB/MogA (COG0521; EC 2.7.7.75): C7S18_RS13550 (WP_106892073.1, 166 aa)
  molybdopterin + ATP + H(+) = adenylyl-molybdopterin + diphosphate
Not found in this genome: MobB (COG1763)
